Organism: Oxalobacter formigenes OXCC13. Proteins placed by automatic annotation (unreviewed entries).

Member: glycine hydroxymethyltransferase (EC 2.1.2.1). Genes: glyA (OFBG_01755, C3XC01)
  (6R)-5,10-methylene-5,6,7,8-tetrahydrofolate + glycine + H2O = (6S)-5,6,7,8-tetrahydrofolate + L-serine [RHEA:15481]
Member: methylenetetrahydrofolate reductase (NADH) (EC 1.5.1.54); methylenetetrahydrofolate reductase [NAD(P)H] (EC 1.5.1.20). Genes: metF (OFBG_01726, C3XBX2)
  (6S)-5-methyl-5,6,7,8-tetrahydrofolate + NAD(+) = (6R)-5,10-methylene-5,6,7,8-tetrahydrofolate + NADH + H(+) [RHEA:19821]
Member: formate--tetrahydrofolate ligase (EC 6.3.4.3). Genes: fhs (OFBG_01536, C3XBD2)
  (6S)-5,6,7,8-tetrahydrofolate + formate + ATP = (6R)-10-formyltetrahydrofolate + ADP + phosphate [RHEA:20221]
Member: methenyltetrahydrofolate cyclohydrolase (EC 3.5.4.9); methylenetetrahydrofolate dehydrogenase (NADP(+)) (EC 1.5.1.5). Genes: folD (OFBG_01613, C3XBK9)
  (6R)-5,10-methenyltetrahydrofolate + H2O = (6R)-10-formyltetrahydrofolate + H(+) [RHEA:23700]
  (6R)-5,10-methylene-5,6,7,8-tetrahydrofolate + NADP(+) = (6R)-5,10-methenyltetrahydrofolate + NADPH [RHEA:22812]

Pathway: tetrahydrofolate interconversion (one-carbon metabolism) in Oxalobacter formigenes OXCC13.
